One subsystem of EMBL GEMs Spiroplasma turonicum Tab4c, a genome-scale metabolic model of Spiroplasma turonicum Tab4c: 5 reactions and 3 genes.
The model file names no subsystems; reactions are grouped by the subsystem or pathway that their identifiers have in BiGG, VMH, KEGG or MetaCyc, so a group may be only a fragment of its pathway.

reaction | equation | compartment | EC | gene rule | PMID
Arabinose reductase | L-Arabinose + H+ + NADPH <=> NADP+ + L Arabinitol | cytosol | 1.1.1.2, 1.1.1.21 | WP_075048271.1 | -
Beta glucosidase  cellobiose | H2O + Cellobiose => 2 D-Glucose | extracellular space | 3.2.1.21, 3.2.1.74 | WP_075048469.1 | -
Beta glucosidase  methyl alpha D glucoside | H2O + Alpha Methyl D glucoside => D-Glucose + Methanol | extracellular space | 3.2.1.21 | WP_075048469.1 | -
Beta glucosidase | H2O + Beta Methylglucoside => D-Glucose + Methanol | extracellular space | 3.2.1.21 | WP_075048469.1 | -
Salicin 6 phosphate glucohydrolase | H2O + Salicin 6-phosphate => D-Glucose 6-phosphate + 2 Hydroxymethyl phenol | cytosol | 3.2.1.86 | WP_075048426.1 | -

Genes: WP_075048271.1, WP_075048469.1, WP_075048426.1

Subsystem: Carbohydrates and related molecules